A KEGG organism pathway
Organism: Anseongella ginsenosidimutans (Prokaryotes > Bacteria > Bacteroidota > Anseongella)
Projected from a reference pathway through KEGG orthologs, so not all of it need apply to this organism.

Reactions:
  gamma-L-Glutamyl-L-cysteine => Glutathione. ATP + gamma-L-Glutamyl-L-cysteine + Glycine <=> ADP + Orthophosphate + Glutathione (R00497, EC 6.3.2.3). Catalysed by glutathione synthase: FRZ59_16110.
  Glutathione => Glutathione disulfide. Hydrogen peroxide + 2 Glutathione <=> Glutathione disulfide + 2 H2O (R00274, EC 1.11.1.9). Catalysed by glutathione peroxidase: FRZ59_13620, FRZ59_10425.
  Glutathione => Cys-Gly + L-Glutamate. Glutathione + H2O <=> Cys-Gly + L-Glutamate (R00494, EC 3.4.19.13). Catalysed by gamma-glutamyltranspeptidase / glutathione hydrolase: ggt (FRZ59_07860).
  Cys-Gly => Glycine + L-Cysteine. Cys-Gly + H2O <=> L-Cysteine + Glycine (R00899, EC 3.4.11.2). Catalysed by aminopeptidase N: FRZ59_02895.
  Glutathione + L-Amino acid => (5-L-Glutamyl)-L-amino acid + Cys-Gly. Glutathione + L-Amino acid <=> Cys-Gly + (5-L-Glutamyl)-L-amino acid (R01262, EC 2.3.2.2). Catalysed by gamma-glutamyltranspeptidase / glutathione hydrolase: ggt.
  R-S-Glutathione => R-S-Cysteinylglycine + L-Glutamate. R-S-Glutathione + H2O <=> R-S-Cysteinylglycine + L-Glutamate (R03916, EC 2.3.2.2). Catalysed by gamma-glutamyltranspeptidase / glutathione hydrolase: ggt.
  R-S-Cysteinylglycine => S-Substituted L-cysteine + Glycine. R-S-Cysteinylglycine + H2O <=> S-Substituted L-cysteine + Glycine (R04951, EC 3.4.11.2). Catalysed by aminopeptidase N: FRZ59_02895.
  NADP+ => NADPH. Isocitrate + NADP+ <=> 2-Oxoglutarate + CO2 + NADPH + H+ (R00267, EC 1.1.1.42). Catalysed by isocitrate dehydrogenase: FRZ59_17415.

This pathway is Glutathione metabolism - Anseongella ginsenosidimutans.
KEGG pathway agd00480
Class: Metabolism > Metabolism of other amino acids
